Organism: Actinomyces slackii. Proteins placed by automatic annotation (unreviewed entries).

Sub-pathway: L-lactaldehyde and glycerone phosphate from L-fucose
Step 1 of 3: L-fucose isomerase (EC 5.3.1.25). Genes: fucI (NCTC11923_01262, A0A3S4STD7)
  L-fucose = L-fuculose [RHEA:17233]

Pathway: L-fucose degradation (carbohydrate degradation) in Actinomyces slackii.
